Sulfur metabolism in Pseudoruegeria aquimaris CECT 7680
Subsystem of EMBL GEMs Pseudoruegeria aquimaris CECT 7680, a genome-scale metabolic model of Pseudoruegeria aquimaris CECT 7680. It holds 5 reactions and 2 genes.
The model file names no subsystems; reactions are grouped by the subsystem or pathway that their identifiers have in BiGG, VMH, KEGG or MetaCyc, so a group may be only a fragment of its pathway.

1. Adenosine 5'-phosphosulfate reductase; (APSR), EC 1.8.4.10
   Adenosine 5'-phosphosulfate + Reduced thioredoxin => AMP + 2 H+ + Sulfite + Oxidized thioredoxin  (cytosol)
   Genes: WP_085867490.1

2. FMNH2 dependent monooxygenase (FDMOtau)
   Reduced FMN + O2 + Taurine => Aminoacetaldehyde + FMN + H+ + H2O + Sulfite  (cytosol)
   Genes: WP_085868110.1

3. Aminoacetaldehyde oxidation (ALDD31)
   Aminoacetaldehyde + H2O + NAD+ => Glycine + 2 H+ + NADH  (cytosol)

4. Metanesulfonate reductase  NADPH2 (MSULR), EC 1.8.2.2
   3 H2O + 3 NADP+ + Methanethiol <=> 4 H+ + Methanesulfonate + 3 NADPH  (cytosol)

5. Sulfite reductase (menaquinol) periplasmic (SULR2pp)
   3 Menaquinol 8 [cytosol] + 2 H+ [periplasm] + Sulfite [periplasm] => 3 Menaquinone 8 [cytosol] + 3 H2O [periplasm] + Hydrogen sulfide [periplasm]

Genes: WP_085867490.1, WP_085868110.1